Tryptophan metabolism in Bacteroides stercoris ERR1203945
Subsystem of AGORA2 Bacteroides stercoris ERR1203945, a genome-scale metabolic model of Bacteroides stercoris ERR1203945, version 2.01. It holds 9 reactions and 7 genes.

1. anthranilate synthase (ANS), EC 4.1.3.27
   chorismate + L-glutamine -> anthranilate + L-glutamate + H+ + Pyruvate  (cytosol)
   Genes: ERR1203945.contigs.RAST.CDS.1068 and ERR1203945.contigs.RAST.CDS.1069

2. anthranilate phosphoribosyltransferase (ANPRT), EC 2.4.2.18
   anthranilate + 5-Phospho-alpha-D-ribose 1-diphosphate -> Diphosphate + N-(5-Phospho-D-ribosyl)anthranilate  (cytosol)
   Genes: ERR1203945.contigs.RAST.CDS.1067

3. phosphoribosylanthranilate isomerase (PRAI), EC 5.3.1.24
   N-(5-Phospho-D-ribosyl)anthranilate <-> 1-(2-Carboxyphenylamino)-1-deoxy-D-ribulose 5-phosphate  (cytosol)
   Genes: ERR1203945.contigs.RAST.CDS.1065

4. indole-3-glycerol-phosphate synthase (IGPS), EC 4.1.1.48
   1-(2-Carboxyphenylamino)-1-deoxy-D-ribulose 5-phosphate + H+ -> C-(3-Indolyl)-glycerol 3-phosphate + CO2 + H2O  (cytosol)
   Genes: ERR1203945.contigs.RAST.CDS.1066

5. tryptophan synthase (indoleglycerol phosphate) (TRPS1), EC 4.2.1.20
   C-(3-Indolyl)-glycerol 3-phosphate + L-serine -> Glyceraldehyde 3-phosphate + H2O + L-tryptophan  (cytosol)
   Genes: ERR1203945.contigs.RAST.CDS.1064 and ERR1203945.contigs.RAST.CDS.1070

6. (1S,2R)-1-C-(indol-3-yl)glycerol 3-phosphate (TRPS3r), EC 4.2.1.20
   C-(3-Indolyl)-glycerol 3-phosphate <-> Glyceraldehyde 3-phosphate + Indole  (cytosol)
   Genes: ERR1203945.contigs.RAST.CDS.1064 and ERR1203945.contigs.RAST.CDS.1070

7. Tryptophanase (L-tryptophan) (TRPAS2), EC 4.1.99.1
   H2O + L-tryptophan <-> Indole + Ammonium + Pyruvate  (cytosol)

8. tryptophan synthase (indole) (TRPS2), EC 4.2.1.122, 4.2.1.20
   Indole + L-serine -> H2O + L-tryptophan  (cytosol)
   Genes: ERR1203945.contigs.RAST.CDS.1064 and ERR1203945.contigs.RAST.CDS.1070

9. anthranilate synthase 2 (ANS2), EC 4.1.3.27
   chorismate + Ammonium -> anthranilate + H2O + H+ + Pyruvate  (cytosol)
   Genes: ERR1203945.contigs.RAST.CDS.1069 and ERR1203945.contigs.RAST.CDS.1068